# Multi-process regulation > phosphatidylinositol and inositol phosphate system > phosphatidylinositol 3,5-bisphosphate signalling > phosphoinositide signalling effector (PCaP)

Organism: Beta vulgaris subsp. vulgaris
Source: MapMan bin assignment (MapMan store resource 534)

Genes assigned to this bin (1):
- bv7_162650_koih

Identifier: 27.6.3.4
Parent bin: Multi-process regulation > phosphatidylinositol and inositol phosphate system > phosphatidylinositol 3,5-bisphosphate signalling
